MapMan bin: Photosynthesis > photophosphorylation > photosystem II > photosynthetic acclimation > regulatory acetylation > lysine acetyltransferase (NSI)
Species: Dioscorea dumetorum
Database: MapMan bin assignment (PLAZA 5.0)
Identifier: 1.1.1.5.2.1
Parent bin: Photosynthesis > photophosphorylation > photosystem II > photosynthetic acclimation > regulatory acetylation

Genes assigned to this bin (1):
- DDU272G0311
